A KEGG organism pathway
Organism: Heyndrickxia sporothermodurans (Prokaryotes > Bacteria > Bacilli > Heyndrickxia)
Genes are placed on KEGG's reference pathway by orthology. The organism may not use every step.
Only part of this genome's gene assignments is listed here.

## Reactions
* (S)-2-Hydroxyglutarate => 2-Oxoglutarate. (S)-2-Hydroxyglutarate + Quinone <=> 2-Oxoglutarate + Hydroquinone (R12217, EC 1.1.5.13). Catalysed by (S)-2-hydroxyglutarate dehydrogenase: lhgO (JGZ69_19725).
* Acetoacetyl-CoA => Acetyl-CoA. 2 Acetyl-CoA <=> CoA + Acetoacetyl-CoA (R00238, EC 2.3.1.9). Catalysed by acetyl-CoA C-acetyltransferase: JGZ69_10855, JGZ69_16595.
* [Dihydrolipoyllysine-residue succinyltransferase] S-glutaryldihydrolipoyllysine => Glutaryl-CoA. Glutaryl-CoA + Enzyme N6-(dihydrolipoyl)lysine <=> CoA + [Dihydrolipoyllysine-residue succinyltransferase] S-glutaryldihydrolipoyllysine (R02571, EC 2.3.1.61). Catalysed by 2-oxoglutarate dehydrogenase E2 component (dihydrolipoamide succinyltransferase): odhB (JGZ69_17905).
* D-Lysine <=> 6-Amino-2-oxohexanoate. D-Lysine + 2-Oxo acid <=> 6-Amino-2-oxohexanoate + D-Amino acid (R02851, EC 2.6.1.21). Catalysed by D-alanine transaminase: dat (JGZ69_14540).
* 4-Trimethylammoniobutanal => 4-Trimethylammoniobutanoate. 4-Trimethylammoniobutanal + NAD+ + H2O <=> 4-Trimethylammoniobutanoate + NADH + H+ (R03283, EC 1.2.1.3). Catalysed by aldehyde dehydrogenase (NAD+): JGZ69_12550.

Name of this pathway: Lysine degradation - Heyndrickxia sporothermodurans
KEGG pathway hspo00310
Class: Metabolism > Amino acid metabolism
